Selenocysteinyl-tRNA(Sec) biosynthesis in Palleronia salina

Class: Aminoacyl-tRNA biosynthesis. Proteins placed by automatic annotation (unreviewed entries).

Sub-pathway: L-seryl-tRNA(Sec) from L-serine and tRNA(Sec)
Step 1 of 1: serine--tRNA ligase (EC 6.1.1.11). Genes: serS (SAMN04488012_101474, A0A1M6BFV6)
  tRNA(Sec) + L-serine + ATP = L-seryl-tRNA(Sec) + AMP + diphosphate + H(+) [RHEA:42580]
  tRNA(Ser) + L-serine + ATP = L-seryl-tRNA(Ser) + AMP + diphosphate + H(+) [RHEA:12292]
